Coenzyme F420 biosynthesis in Gordonia alkanivorans CGMCC 6845

Class: Cofactor biosynthesis. Proteins placed by automatic annotation (unreviewed entries).

Member: phosphoenolpyruvate guanylyltransferase (EC 2.7.7.105). Genes: fbiD (V525_08895, W9DKT6)
  phosphoenolpyruvate + GTP + H(+) = enolpyruvoyl-2-diphospho-5'-guanosine + diphosphate [RHEA:30519]
